External stimuli response > salinity > SOS (Salt Overly Sensitive) signalling pathway > SOS3-SOS2 signalling > calcium-dependent regulatory protein (SCaBP8/CBL10)
Triticum aestivum, MapMan bin assignment (PLAZA 5.0)

Identifier: 26.6.1.1.3
Parent bin: External stimuli response > salinity > SOS (Salt Overly Sensitive) signalling pathway > SOS3-SOS2 signalling

Genes assigned to this bin (5):
LOC123061346, TraesCS3B03G0622600, LOC123078448, LOC123060008, LOC123068480
